Alanine, aspartate and glutamate metabolism - Terrisporobacter glycolicus
KEGG pathway tgc00250
Organism: Terrisporobacter glycolicus (Prokaryotes > Bacteria > Clostridia > Terrisporobacter)
Projected from a reference pathway through KEGG orthologs, so not all of it need apply to this organism.
Only part of this genome's gene assignments is listed here.
Class: Metabolism > Amino acid metabolism

Reactions
  4-Aminobutanoate <=> Succinate semialdehyde. 4-Aminobutanoate + 2-Oxoglutarate <=> Succinate semialdehyde + L-Glutamate (R01648, EC 2.6.1.19). Catalysed by 4-aminobutyrate aminotransferase: L0P85_12305.
  L-Glutamate => L-Glutamine. ATP + L-Glutamate + Ammonia <=> ADP + Orthophosphate + L-Glutamine (R00253, EC 6.3.1.2). Catalysed by glutamine synthetase: L0P85_06810, L0P85_12355.
  L-Glutamine => Ammonia + L-Glutamate. L-Glutamine + H2O <=> L-Glutamate + Ammonia (R00256, EC 3.5.1.2). Catalysed by glutaminase: glsA (L0P85_17090).
  L-Glutamine => D-Glucosamine 6-phosphate. L-Glutamine + D-Fructose 6-phosphate <=> L-Glutamate + D-Glucosamine 6-phosphate (R00768, EC 2.6.1.16). Catalysed by glutamine---fructose-6-phosphate transaminase (isomerizing): glmS (L0P85_02665), glmS (L0P85_17700).
  L-Aspartate <=> Oxaloacetate. L-Aspartate + 2-Oxoglutarate <=> Oxaloacetate + L-Glutamate (R00355, EC 2.6.1.1). Catalysed by aspartate aminotransferase: L0P85_05260, L0P85_12375, L0P85_17930.
  L-Aspartate => Oxaloacetate. L-Aspartate + H2O + Oxygen <=> Oxaloacetate + Ammonia + Hydrogen peroxide (R00357, EC 1.4.3.16). Catalysed by L-aspartate oxidase: L0P85_02280.
  L-Aspartate => L-Alanine. L-Aspartate <=> L-Alanine + CO2 (R00397, EC 4.1.1.12). Catalysed by aspartate 4-decarboxylase: aspD (L0P85_12120).
  L-Aspartate => L-Asparagine. ATP + L-Aspartate + Ammonia <=> AMP + Diphosphate + L-Asparagine (R00483, EC 6.3.1.1). Catalysed by aspartate--ammonia ligase: asnA (L0P85_13790).
  L-Asparagine => L-Aspartate. L-Asparagine + H2O <=> L-Aspartate + Ammonia (R00485, EC 3.5.1.1). Catalysed by L-asparaginase: L0P85_16775.
  L-Aspartate <=> D-Aspartate (R00491, EC 5.1.1.13). Catalysed by aspartate racemase: L0P85_04795.
  L-Aspartate <=> L-Asparagine. ATP + L-Aspartate + L-Glutamine + H2O <=> AMP + Diphosphate + L-Asparagine + L-Glutamate (R00578, EC 6.3.5.4). Catalysed by asparagine synthase (glutamine-hydrolysing): asnB (L0P85_02260).
  L-Aspartate => N6-(1,2-Dicarboxyethyl)-AMP. GTP + IMP + L-Aspartate <=> GDP + Orthophosphate + N6-(1,2-Dicarboxyethyl)-AMP (R01135, EC 6.3.4.4). Catalysed by adenylosuccinate synthase: L0P85_18255.
  N6-(1,2-Dicarboxyethyl)-AMP => Fumarate. N6-(1,2-Dicarboxyethyl)-AMP <=> Fumarate + AMP (R01083, EC 4.3.2.2). Catalysed by adenylosuccinate lyase: purB (L0P85_12385).
  L-Aspartate => N-Carbamoyl-L-aspartate. Carbamoyl phosphate + L-Aspartate <=> Orthophosphate + N-Carbamoyl-L-aspartate (R01397, EC 2.1.3.2). Catalysed by aspartate carbamoyltransferase catalytic subunit: pyrB (L0P85_17560).
  L-Aspartate => N-(L-Arginino)succinate. ATP + L-Citrulline + L-Aspartate <=> AMP + Diphosphate + N-(L-Arginino)succinate (R01954, EC 6.3.4.5). Catalysed by argininosuccinate synthase: L0P85_09495.
  N-(L-Arginino)succinate => Fumarate. N-(L-Arginino)succinate <=> Fumarate + L-Arginine (R01086, EC 4.3.2.1). Catalysed by argininosuccinate lyase: argH (L0P85_14705).
